# Spliceosome - Betta splendens (Siamese fighting fish)
KEGG pathway bspl03040
Organism: Betta splendens (Siamese fighting fish) (Eukaryotes > Animals > Fishes > other Teleostei)
The steps and any description are KEGG's general ones. This genome's genes are matched to them by orthology.
Class: Genetic Information Processing > Transcription

[Genes]
hsc70 (114843373): heat shock cognate 71 kDa protein [K03283]
hspa1b (114859425): heat shock 70 kDa protein-like [K03283]
114860656: heat shock 70 kDa protein 1 [K03283]
114860658: heat shock 70 kDa protein 1 [K03283]
114860670: heat shock 70 kDa protein 1 [K03283]
hspa8b (114868306): heat shock protein family A (Hsp70) member 8b [K03283]
snw1 (114849860): SNW domain-containing protein 1 [K06063]
ppie (114848180): peptidyl-prolyl cis-trans isomerase E [K09564; EC 5.2.1.8]
ppih (114858592): peptidyl-prolyl cis-trans isomerase H [K09567; EC 5.2.1.8]
prpf19 (114864587): pre-mRNA-processing factor 19 [K10599; EC 2.3.2.27]
snrpb (114855078): small nuclear ribonucleoprotein B and B' [K11086]
snrpd1 (114865529): small nuclear ribonucleoprotein D1 [K11087]
snrpd3l (114866403): small nuclear ribonucleoprotein D3 [K11088]
snrpa (114867546): U1 small nuclear ribonucleoprotein A [K11091]
snrpa1 (114852164): U2 small nuclear ribonucleoprotein A' [K11092]
snrnp70 (114860362): U1 small nuclear ribonucleoprotein 70kDa [K11093]
snrpb2 (114857851): U2 small nuclear ribonucleoprotein B'' [K11094]
snrpc (114855348): U1 small nuclear ribonucleoprotein C [K11095]
snrpd2 (114868469): small nuclear ribonucleoprotein D2 [K11096]
snrpe (114855656): small nuclear ribonucleoprotein E [K11097]
snrpf (114862332): small nuclear ribonucleoprotein F [K11098]
snrpg (114858840): small nuclear ribonucleoprotein G [K11099]
sart1 (114858830): U4/U6.U5 tri-snRNP-associated protein 1 [K11984]
lsm2 (114854697): U6 snRNA-associated Sm-like protein LSm2 [K12621]
lsm3 (114856227): U6 snRNA-associated Sm-like protein LSm3 [K12622]
lsm4 (114854591): U6 snRNA-associated Sm-like protein LSm4 [K12623]
lsm5 (114853298): U6 snRNA-associated Sm-like protein LSm5 [K12624]
lsm6 (114861769): U6 snRNA-associated Sm-like protein LSm6 [K12625]
lsm7 (114853373): U6 snRNA-associated Sm-like protein LSm7 [K12626]
lsm8 (114862554): U6 snRNA-associated Sm-like protein LSm8 [K12627]
prpf4 (114867123): U4/U6 small nuclear ribonucleoprotein PRP4 [K12662]
ppil1 (114856174): peptidyl-prolyl cis-trans isomerase-like 1 isoform X1 [K12733; EC 5.2.1.8]
hnrnpa3 (114847351): heterogeneous nuclear ribonucleoprotein A1/A3 [K12741]
hnrnpa1b (114858646): heterogeneous nuclear ribonucleoprotein A1/A3 [K12741]
ddx46 (114869330): probable ATP-dependent RNA helicase DDX46 [K12811; EC 5.6.2.7]
dhx16 (114843131): pre-mRNA-splicing factor ATP-dependent RNA helicase DHX16 [K12813; EC 5.6.2.6]
dhx38 (114852346): pre-mRNA-splicing factor ATP-dependent RNA helicase PRP16 isoform X1 [K12815; EC 5.6.2.6]
cdc40 (114849287): pre-mRNA-processing factor 17 [K12816]
prpf18 (114857647): pre-mRNA-splicing factor 18 [K12817]
dhx8 (114846495): ATP-dependent RNA helicase DHX8 [K12818; EC 5.6.2.6]
slu7 (114864537): pre-mRNA-processing factor SLU7 [K12819]
114854563: ATP-dependent RNA helicase DHX15 [K12820; EC 5.6.2.6]
dhx15 (114870774): pre-mRNA-splicing factor ATP-dependent RNA helicase DHX15 isoform X1 [K12820; EC 5.6.2.6]
prpf40a (114846838): pre-mRNA-processing factor 40 [K12821]
rbm25a (114848380): RNA-binding protein 25 [K12822]
rbm25b (114849870): RNA-binding protein 25 [K12822]
ddx5 (114860191): probable ATP-dependent RNA helicase DDX5 isoform X1 [K12823; EC 5.6.2.7]
114863039: probable ATP-dependent RNA helicase DDX5 [K12823; EC 5.6.2.7]
tcerg1b (114869762): transcription elongation regulator 1 [K12824]
sf3a1 (114862333): splicing factor 3A subunit 1 [K12825]
sf3a2 (114844345): splicing factor 3A subunit 2 [K12826]
sf3a3 (114865949): splicing factor 3A subunit 3 [K12827]
sf3b1 (114847708): splicing factor 3B subunit 1 isoform X1 [K12828]
sf3b2 (114851067): splicing factor 3B subunit 2 [K12829]
sf3b3 (114857759): splicing factor 3B subunit 3 [K12830]
sf3b4 (114865353): splicing factor 3B subunit 4 [K12831]
sf3b5 (114842223): splicing factor 3B subunit 5 [K12832]
sf3b6 (114849171): pre-mRNA branch site protein p14 [K12833]
phf5a (114846226): PHD finger-like domain-containing protein 5A [K12834]
ddx42 (114859878): ATP-dependent RNA helicase DDX42 [K12835; EC 5.6.2.7]
114844617: splicing factor U2AF 35 kDa subunit [K12836]
u2af1 (114846776): splicing factor U2AF 35 kDa subunit [K12836]
u2af2a (114843292): splicing factor U2AF 65 kDa subunit [K12837]
114860732: splicing factor U2AF 65 kDa subunit [K12837]
puf60a (114844240): poly(U)-binding-splicing factor PUF60 [K12838]
114854313: poly(U)-binding-splicing factor PUF60 [K12838]
smndc1 (114870665): survival of motor neuron-related-splicing factor 30 [K12839]
rbm17 (114861353): splicing factor 45 [K12840]
cherp (114854161): calcium homeostasis endoplasmic reticulum protein [K12841]
u2surp (114854030): U2-associated protein SR140 [K12842]
zgc:163098 (114869355): U2-associated protein SR140 [K12842]
prpf3 (114843749): U4/U6 small nuclear ribonucleoprotein PRP3 [K12843]
prpf31 (114842770): U4/U6 small nuclear ribonucleoprotein PRP31 [K12844]
114845923: U4/U6 small nuclear ribonucleoprotein SNU13 [K12845]
snrnp27 (114861576): U4/U6.U5 tri-snRNP-associated protein 3 [K12846]
usp39 (114862194): U4/U6.U5 tri-snRNP-associated protein 2 [K12847]
zmat2 (114868991): U4/U6.U5 tri-snRNP component SNU23 [K12848]
prpf38a (114853019): pre-mRNA-splicing factor 38A [K12849]
prpf38b (114844140): pre-mRNA-splicing factor 38B [K12850]
eftud2 (114860922): 116 kDa U5 small nuclear ribonucleoprotein component [K12852]
snrnp200 (114862430): U5 small nuclear ribonucleoprotein 200 kDa helicase [K12854; EC 5.6.2.6]
prpf6 (114858927): pre-mRNA-processing factor 6 [K12855]
prpf8 (114867648): pre-mRNA-processing factor 8 [K12856]
snrnp40 (114865698): Prp8 binding protein [K12857]
ddx23 (114858621): probable ATP-dependent RNA helicase DDX23 [K12858; EC 5.6.2.7]
txnl4a (114866233): U5 snRNP protein, DIM1 family [K12859]
cdc5l (114841892): pre-mRNA-splicing factor CDC5/CEF1 [K12860]
bcas2 (114858411): pre-mRNA-splicing factor SPF27 [K12861]
plrg1 (114856312): pleiotropic regulator 1 [K12862]
cwc15 (114870015): protein CWC15 [K12863]
ctnnbl1 (114859089): beta-catenin-like protein 1 [K12864]
pqbp1 (114858510): polyglutamine-binding protein 1 [K12865]
wbp11 (114860171): WW domain-binding protein 11 [K12866]
xab2 (114860345): pre-mRNA-splicing factor SYF1 [K12867]
syf2 (114849019): pre-mRNA-splicing factor SYF2 [K12868]
crnkl1 (114849977): crooked neck-like protein 1 [K12869]
isy1 (114855637): pre-mRNA-splicing factor ISY1 [K12870]
ccdc12 (114842784): coiled-coil domain-containing protein 12 [K12871]
rbm22 (114864690): pre-mRNA-splicing factor RBM22/SLT11 [K12872]
bud31 (114860317): bud site selection protein 31 [K12873]
aqr (114848005): intron-binding protein aquarius [K12874]
acin1a (114843895): apoptotic chromatin condensation inducer in the nucleus [K12875]
acin1b (114867524): apoptotic chromatin condensation inducer in the nucleus [K12875]
rbm8a (114843001): RNA-binding protein 8A [K12876]
magoh (114853360): protein mago nashi [K12877]
thoc1 (114844668): THO complex subunit 1 [K12878]
thoc2 (114869566): THO complex subunit 2 [K12879]
thoc3 (114864953): THO complex subunit 3 [K12880]
114851024: THO complex subunit 4 [K12881]
alyref (114860619): THO complex subunit 4 [K12881]
ncbp1 (114864659): nuclear cap-binding protein subunit 1 [K12882]
ncbp2 (114854240): nuclear cap-binding protein subunit 2 [K12883]
hnrnpca (114845192): heterogeneous nuclear ribonucleoproteins C1/C2 isoform X1 [K12884]
rbmx (114863976): heterogeneous nuclear ribonucleoprotein G [K12885]
hnrnpk (114862367): heterogeneous nuclear ribonucleoprotein K [K12886]
hnrpkl (114866707): heterogeneous nuclear ribonucleoprotein K [K12886]
hnrnpm (114854437): heterogeneous nuclear ribonucleoprotein M [K12887]
hnrnpub (114850190): heterogeneous nuclear ribonucleoprotein U [K12888]
srsf2a (114845823): serine/arginine-rich splicing factor 2/8 [K12891]
srsf3a (114855101): serine/arginine-rich splicing factor 3 [K12892]
srsf3b (114855538): serine/arginine-rich splicing factor 3 [K12892]
srsf5a (114848399): serine/arginine-rich splicing factor 4/5/6 [K12893]
srsf5b (114849298): serine/arginine-rich splicing factor 4/5/6 [K12893]
114858936: serine/arginine-rich splicing factor 4/5/6 [K12893]
srsf4 (114865382): serine/arginine-rich splicing factor 4/5/6 [K12893]
srsf7a (114868294): serine/arginine-rich splicing factor 7 [K12896]
tra2b (114847838): transformer-2 protein [K12897]
114849062: transformer-2 protein [K12897]
tra2a (114865814): transformer-2 protein [K12897]
srsf10a (114842872): serine/arginine-rich splicing factor 10 [K12900]
114865397: serine/arginine-rich splicing factor 10 [K12900]
eif4a3 (114857732): eukaryotic initiation factor 4A-III [K13025; EC 5.6.2.7]
sf1 (114846625): splicing factor 1 [K13095]
fus (114859835): RNA-binding protein FUS [K13098]
taf15 (114868728): RNA-binding protein FUS [K13098]
gpkow (114858506): G patch domain and KOW motifs-containing protein [K13101]
bud13 (114869779): pre-mRNA-splicing factor CWC26 [K13106]
rbmx2 (114869381): RNA-binding motif protein, X-linked 2 [K13107]
snip1 (114843265): smad nuclear-interacting protein 1 [K13108]
thoc5 (114863046): THO complex subunit 5 [K13174]
thoc6 (114860746): THO complex subunit 6 [K13175]
thoc7 (114855725): THO complex subunit 7 [K13176]
114868752: U1 spliceosomal RNA [K14276]
114856475: U2 spliceosomal RNA [K14277]
114856481: U2 spliceosomal RNA [K14277]
114856482: U2 spliceosomal RNA [K14277]
114868759: U2 spliceosomal RNA [K14277]
114851543: U5 spliceosomal RNA [K14279]
114851544: U5 spliceosomal RNA [K14279]
114851550: U5 spliceosomal RNA [K14279]
114851551: U5 spliceosomal RNA [K14279]
114851557: U5 spliceosomal RNA [K14279]
114851562: U5 spliceosomal RNA [K14279]
114851569: U5 spliceosomal RNA [K14279]
114851572: U5 spliceosomal RNA [K14279]
114851574: U5 spliceosomal RNA [K14279]
114851580: U5 spliceosomal RNA [K14279]
114845231: U6 spliceosomal RNA [K14280]
casc3 (114861008): protein CASC3 [K14323]
srsf9 (114867087): serine/arginine-rich splicing factor 9 [K21123]
cwc25 (114852411): pre-mRNA-splicing factor CWC25 [K28450]
yju2 (114848806): splicing factor YJU2 [K28527]
